Organism: Schaalia canis. Proteins placed by automatic annotation (unreviewed entries).

Sub-pathway: L-lactaldehyde and glycerone phosphate from L-fucose
Step 1 of 3: L-fucose isomerase (EC 5.3.1.25). Genes: fucI (EII11_02590, A0A3P1SFS5)
  L-fucose = L-fuculose [RHEA:17233]

Pathway: L-fucose degradation (carbohydrate degradation) in Schaalia canis.
